Nitrate reduction (denitrification) in Parahoeflea olei

Class: Nitrogen metabolism. Proteins placed by automatic annotation (unreviewed entries).

Sub-pathway: dinitrogen from nitrate
Step 2 of 4: nitrite reductase (NO-forming) (EC 1.7.2.1). Genes: AWJ14_19775 (A0A1C1YS49)
  nitric oxide + Fe(III)-[cytochrome c] + H2O = Fe(II)-[cytochrome c] + nitrite + 2 H(+) [RHEA:15233]
